N-acetylneuraminate degradation in Vibrio scophthalmi

Class: Amino-sugar metabolism. Proteins placed by automatic annotation (unreviewed entries).

Sub-pathway: D-fructose 6-phosphate from N-acetylneuraminate
Step 3 of 5: N-acylglucosamine-6-phosphate 2-epimerase (EC 5.1.3.9). Genes: nanE (VSVS05_04041, A0A1C7FH86)
  an N-acyl-D-glucosamine 6-phosphate = an N-acyl-D-mannosamine 6-phosphate [RHEA:23932]
Step 5 of 5: glucosamine-6-phosphate deaminase (EC 3.5.99.6). Genes: nagB (VSVS05_04144, A0A1B1NSV2)
  alpha-D-glucosamine 6-phosphate + H2O = beta-D-fructose 6-phosphate + NH4(+) [RHEA:12172]
